(R)-pantothenate biosynthesis in Kribbella kalugense

Class: Cofactor biosynthesis. Proteins placed by automatic annotation (unreviewed entries).

Sub-pathway: (R)-pantoate from 3-methyl-2-oxobutanoate
Step 1 of 2: 3-methyl-2-oxobutanoate hydroxymethyltransferase (EC 2.1.2.11). Genes: panB (EV650_2475, A0A4R8A203)
  (6R)-5,10-methylene-5,6,7,8-tetrahydrofolate + 3-methyl-2-oxobutanoate + H2O = 2-dehydropantoate + (6S)-5,6,7,8-tetrahydrofolate [RHEA:11824]
Step 2 of 2: 2-dehydropantoate 2-reductase (EC 1.1.1.169). Genes: EV650_3479 (A0A4R8A242), EV650_3174 (A0A4R8A4A0)
  (R)-pantoate + NADP(+) = 2-dehydropantoate + NADPH + H(+) [RHEA:16233]

Sub-pathway: beta-alanine from L-aspartate
Step 1 of 1: aspartate 1-decarboxylase (EC 4.1.1.11). Genes: panD (EV650_6932, A0A4R7ZK21)
  L-aspartate + H(+) = beta-alanine + CO2 [RHEA:19497]

Sub-pathway: (R)-pantothenate from (R)-pantoate and beta-alanine
Step 1 of 1: pantoate--beta-alanine ligase (AMP-forming) (EC 6.3.2.1). Genes: panC (EV650_4007, A0A4R7ZQ31)
  (R)-pantoate + beta-alanine + ATP = (R)-pantothenate + AMP + diphosphate + H(+) [RHEA:10912]
